Organism: Lachnellula willkommii. Proteins placed by automatic annotation (unreviewed entries).

Member: molybdopterin synthase (EC 2.8.1.12). Genes: cnxH (LAWI1_G000084, A0A559MND0)
  2 [molybdopterin-synthase sulfur-carrier protein]-C-terminal-Gly-aminoethanethioate + cyclic pyranopterin phosphate + H2O = molybdopterin + 2 [molybdopterin-synthase sulfur-carrier protein]-C-terminal Gly-Gly + 2 H(+) [RHEA:26333]
Member: molybdopterin molybdotransferase (EC 2.10.1.1); molybdopterin adenylyltransferase (EC 2.7.7.75). Genes: GPHN (LAWI1_G000296, A0A559MMV8)
  adenylyl-molybdopterin + molybdate = Mo-molybdopterin + AMP + H(+) [RHEA:35047]
  molybdopterin + ATP + H(+) = adenylyl-molybdopterin + diphosphate [RHEA:31331]
Member: GTP 3',8-cyclase (EC 4.1.99.22). Genes: Mocs1 (LAWI1_G007257, A0A559M2L4)
  GTP + AH2 + S-adenosyl-L-methionine = (8S)-3',8-cyclo-7,8-dihydroguanosine 5'-triphosphate + 5'-deoxyadenosine + L-methionine + A + H(+) [RHEA:49576]
Other members. Genes: moaC (LAWI1_G007258, A0A559M2P6), cnxG (LAWI1_G003003, A0A559MDS1)

Pathway: molybdopterin biosynthesis (cofactor biosynthesis) in Lachnellula willkommii.
